16bestgem Nannochloropsis gaditana: L-valine biosynthesis
Organism: Microchloropsis gaditana
4 reactions and 9 genes.

1. (S)-2-acetolactate pyruvate-lyase (carboxylating)
   H+ + 2 pyruvate => (S)-2-acetolactate + CO2  (cytosol)
   Genes: (ilvB) or (Naga_100060g17) or (Naga_100054g26)

2. (R)-2,3-Dihydroxy-3-methylbutanoate:NADP+ oxidoreductase (isomerizing)
   (S)-2-acetolactate + NADPH + H+ => (2R)-2,3-dihydroxy-3-methylbutanoate + NADP+  (cytosol)
   Genes: (Naga_100003g79) or (Naga_100208g4)

3. (R)-2,3-Dihydroxy-3-methylbutanoate hydro-lyase
   (2R)-2,3-dihydroxy-3-methylbutanoate => 3-methyl-2-oxobutanoate + H2O  (cytosol)
   Genes: (Naga_101158g1) or (Naga_100014g23) or (Naga_100014g23 and Naga_101158g1)

4. branched-chain-amino-acid aminotransferase
   L-valine + 2-oxoglutarate <=> L-glutamate + 3-methyl-2-oxobutanoate  (cytosol)
   Genes: (Naga_100158g12) or (Naga_100516g1)